S-adenosyl-L-methionine biosynthesis in Dyadobacter psychrotolerans

Class: Amino-acid biosynthesis. Proteins placed by automatic annotation (unreviewed entries).

Sub-pathway: S-adenosyl-L-methionine from L-methionine
Step 1 of 1: methionine adenosyltransferase (EC 2.5.1.6). Genes: metK (E0F88_20845, A0A4V2Z3I4)
  L-methionine + ATP + H2O = S-adenosyl-L-methionine + phosphate + diphosphate [RHEA:21080]
